MapMan bin: Cell wall organisation > cutin and suberin > cuticular lipid formation > epoxidation > fatty acid epoxygenase (CYP77B)
Species: Spirodela polyrhiza
Database: MapMan bin assignment (MapMan store resource 545)
Identifier: 21.9.1.8.1
Parent bin: Cell wall organisation > cutin and suberin > cuticular lipid formation > epoxidation

Genes assigned to this bin (1):
- spipo0g0135400
